Glycerolipid metabolism in Aurantimonas manganoxydans SI85 9A1
Subsystem of EMBL GEMs Aurantimonas manganoxydans SI85 9A1, a genome-scale metabolic model of Aurantimonas manganoxydans SI85 9A1. It holds 3 reactions and 4 genes.
The model file names no subsystems; reactions are grouped by the subsystem or pathway that their identifiers have in BiGG, VMH, KEGG or MetaCyc, so a group may be only a fragment of its pathway.

1. Alcohol dehydrogenase  glycerol  NADP, EC 1.1.1.72
   D-Glyceraldehyde + H+ + NADPH -> Glycerol + NADP+  (cytosol)
   Genes: WP_040326382.1

2. Dihydroxyacetone kinase, EC 2.7.1.29
   ATP + Dihydroxyacetone -> ADP + Dihydroxyacetone phosphate + H+  (cytosol)
   Genes: WP_009208818.1 or WP_009211303.1

3. D-Glyceraldehyde dehydrogenase, EC 1.2.1.3
   D-Glyceraldehyde + H2O + NAD+ -> (R)-Glycerate + 2 H+ + NADH  (cytosol)
   Genes: WP_009208396.1